Organism: Thermovirga lienii DSM 17291. Proteins placed by automatic annotation (unreviewed entries).

Member: molybdopterin molybdotransferase (EC 2.10.1.1). Genes: Tlie_0986 (G7VA19), Tlie_0987 (G7VA20)
  adenylyl-molybdopterin + molybdate = Mo-molybdopterin + AMP + H(+) [RHEA:35047]
Member: GTP 3',8-cyclase (EC 4.1.99.22). Genes: Tlie_0988 (G7VA21)
  GTP + AH2 + S-adenosyl-L-methionine = (8S)-3',8-cyclo-7,8-dihydroguanosine 5'-triphosphate + 5'-deoxyadenosine + L-methionine + A + H(+) [RHEA:49576]
Member: cyclic pyranopterin monophosphate synthase (EC 4.6.1.17). Genes: moaC (Tlie_0989, G7VA22)
  (8S)-3',8-cyclo-7,8-dihydroguanosine 5'-triphosphate = cyclic pyranopterin phosphate + diphosphate [RHEA:49580]
Other members. Genes: Tlie_0990 (G7VA23)

Pathway: molybdopterin biosynthesis (cofactor biosynthesis) in Thermovirga lienii DSM 17291.
